Taurine and hypotaurine metabolism - Algimonas porphyrae
KEGG pathway apop00430
Organism: Algimonas porphyrae (Prokaryotes > Bacteria > Alphaproteobacteria > Algimonas)
The steps and any description are KEGG's general ones. This genome's genes are matched to them by orthology.
Only part of this genome's gene assignments is listed here.
Class: Metabolism > Metabolism of other amino acids

Reactions:
- L-Alanine <=> Pyruvate. L-Alanine + NAD+ + H2O <=> Pyruvate + Ammonia + NADH + H+ (R00396, EC 1.4.1.1). Catalysed by alanine dehydrogenase: ald (AB6B39_01010).
